Organism: Capnocytophaga leadbetteri. Proteins placed by automatic annotation (unreviewed entries).

Member: apolipoprotein N-acyltransferase (EC 2.3.1.269). Genes: lnt (CGC53_07575, A0A250FAQ3)
  N-terminal S-1,2-diacyl-sn-glyceryl-L-cysteinyl-[lipoprotein] + a glycerophospholipid = N-acyl-S-1,2-diacyl-sn-glyceryl-L-cysteinyl-[lipoprotein] + a 2-acyl-sn-glycero-3-phospholipid + H(+) [RHEA:48228]

Pathway: lipoprotein biosynthesis (N-acyl transfer) (protein modification) in Capnocytophaga leadbetteri.
